Fatty acid beta-oxidation in Actinocatenispora rupis

Class: Lipid metabolism. Proteins placed by automatic annotation (unreviewed entries).

Member: long-chain-acyl-CoA dehydrogenase (EC 1.3.8.8); medium-chain acyl-CoA dehydrogenase (EC 1.3.8.7). Genes: Aru02nite_44150 (A0A8J3J0G9)
  a long-chain 2,3-saturated fatty acyl-CoA + oxidized [electron-transfer flavoprotein] + H(+) = a long-chain (2E)-enoyl-CoA + reduced [electron-transfer flavoprotein] [RHEA:17721]
  a medium-chain 2,3-saturated fatty acyl-CoA + oxidized [electron-transfer flavoprotein] + H(+) = a medium-chain (2E)-enoyl-CoA + reduced [electron-transfer flavoprotein] [RHEA:14477]
  a 2,3-saturated acyl-CoA + A = a 2,3-dehydroacyl-CoA + AH2 [RHEA:48608]
Member: 3-hydroxyacyl-CoA dehydrogenase (EC 1.1.1.35). Genes: Aru02nite_37620 (A0A8J3JDN1)
  a (3S)-3-hydroxyacyl-CoA + NAD(+) = a 3-oxoacyl-CoA + NADH + H(+) [RHEA:22432]
